Organism: Rhizoclosmatium globosum. Proteins placed by automatic annotation (unreviewed entries).

Sub-pathway: L-homoserine from L-aspartate
Step 2 of 3: aspartate-semialdehyde dehydrogenase (EC 1.2.1.11). Genes: BCR33DRAFT_717171 (A0A1Y2CAL3)
  L-aspartate 4-semialdehyde + phosphate + NADP(+) = 4-phospho-L-aspartate + NADPH + H(+) [RHEA:24284]
Step 3 of 3: homoserine dehydrogenase (EC 1.1.1.3). Genes: BCR33DRAFT_679337 (A0A1Y2CEW4)
  L-homoserine + NADP(+) = L-aspartate 4-semialdehyde + NADPH + H(+) [RHEA:15761]

Sub-pathway: L-methionine from L-homocysteine (MetH route)
Step 1 of 1: methionine synthase (EC 2.1.1.13). Genes: BCR33DRAFT_700325 (A0A1Y2BVL9)
  (6S)-5-methyl-5,6,7,8-tetrahydrofolate + L-homocysteine = (6S)-5,6,7,8-tetrahydrofolate + L-methionine [RHEA:11172]

Not placed at a step:
Other members. Genes: BCR33DRAFT_703429 (A0A1Y2B6W5)

Pathway: L-methionine biosynthesis via de novo pathway (amino-acid biosynthesis) in Rhizoclosmatium globosum.
